Pathway: Ascorbate and aldarate metabolism - Nocardioides panacisoli
KEGG pathway npc00053
Organism: Nocardioides panacisoli (Prokaryotes > Bacteria > Actinomycetota > Nocardioides)
The steps and any description are KEGG's general ones. This genome's genes are matched to them by orthology.
Class: Metabolism > Carbohydrate metabolism

[Reactions]
  UDP-glucose => UDP-glucuronate. UDP-glucose + H2O + 2 NAD+ <=> UDP-glucuronate + 2 NADH + 2 H+ (R00286, EC 1.1.1.22). Catalysed by UDPglucose 6-dehydrogenase: KUV85_16835.
  L-Gulonate <=> L-Gulono-1,4-lactone. L-Gulono-1,4-lactone + H2O <=> L-Gulonate (R02933, EC 3.1.1.17). Catalysed by gluconolactonase: KUV85_14620.
  GDP-mannose <=> GDP-L-galactose (R00889, EC 5.1.3.18). Catalysed by GDP-D-mannose 3', 5'-epimerase: KUV85_16615.
  D-Glucuronolactone <=> D-Glucarate. D-Glucuronolactone + NAD+ + 2 H2O <=> D-Glucarate + NADH + H+ (R02957, EC 1.2.1.3). Catalysed by aldehyde dehydrogenase (NAD+): KUV85_01295, KUV85_09420, KUV85_16465.
  2,5-Dioxopentanoate <=> 2-Oxoglutarate. 2,5-Dioxopentanoate + NADP+ + H2O <=> 2-Oxoglutarate + NADPH + H+ (R00264, EC 1.2.1.3). Catalysed by aldehyde dehydrogenase (NAD+): KUV85_01295, KUV85_09420, KUV85_16465.
  GDP-mannose <=> GDP-L-gulose (R07672, EC 5.1.3.18). Catalysed by GDP-D-mannose 3', 5'-epimerase: KUV85_16615.
  GDP-L-gulose <=> GDP-L-galactose (R07673, EC 5.1.3.-). Catalysed by GDP-D-mannose 3', 5'-epimerase: KUV85_16615.
